Solute transport > carrier-mediated transport > CPA superfamily > CPA-2 family > proton:monovalent cation antiporter (CHX)
Acer truncatum, MapMan bin assignment (PLAZA 5.0)

Identifier: 24.2.8.2.1
Parent bin: Solute transport > carrier-mediated transport > CPA superfamily > CPA-2 family

Genes assigned to this bin (21):
Atru.chr1.2582, Atru.chr10.1320, Atru.chr11.2604, Atru.chr12.110, Atru.chr12.163, Atru.chr12.928_Atru.chr12.929, Atru.chr3.3567, Atru.chr3.3568, Atru.chr3.3569, Atru.chr3.4123, Atru.chr3.4124, Atru.chr4.880, Atru.chr6.2600, Atru.chr6.3521, Atru.chr8.1943, Atru.chr8.2343, Atru.chr8.2344, Atru.chr8.2345, Atru.chr8.2346, Atru.chr9.2075, Atru.chr9.2076
